Organism: Zea mays
Source: MapMan bin assignment (PLAZA 5.0)

Genes assigned to this bin (7):
- LOC103637558 (SUMO-conjugating enzyme SCE1)
- Zm00001eb301900
- LOC103639085 (SUMO-conjugating enzyme SCE1)
- LOC100304088 (ubiquitin-conjugating enzyme E2 I)
- LOC103646037 (SUMO-conjugating enzyme SCE1)
- LOC100282735 (ubiquitin-conjugating enzyme E2 I)
- LOC100283731 (SUMO-conjugating enzyme SCE1)

MapMan bin: Protein homeostasis > ubiquitin-proteasome system > ubiquitin-fold protein conjugation > SUMO conjugation (sumoylation) > SUMO conjugation E2 enzyme (SCE1)
Identifier: 19.2.2.2.3
Parent bin: Protein homeostasis > ubiquitin-proteasome system > ubiquitin-fold protein conjugation > SUMO conjugation (sumoylation)
